Organism: Ananas comosus
Source: MapMan bin assignment (PLAZA 5.0)

Genes assigned to this bin (1):
- Aco016002

MapMan bin: External stimuli response > symbiont > symbiosis signalling pathway > CCaMK-IPD3 kinase complex > component IPD3/CYCLOPS
Identifier: 26.10.1.5.2
Parent bin: External stimuli response > symbiont > symbiosis signalling pathway > CCaMK-IPD3 kinase complex
